A KEGG organism pathway
Organism: Corynebacterium aquatimens (Prokaryotes > Bacteria > Actinomycetota > Corynebacterium)
The steps and any description are KEGG's general ones. This genome's genes are matched to them by orthology.

Reaction sequence 1
(1) L-Glutamate => L-Glutamyl 5-phosphate. ATP + L-Glutamate <=> ADP + L-Glutamyl 5-phosphate (R00239, EC 2.7.2.11). Catalysed by glutamate 5-kinase: proB (CAQUA_03055).
(2) L-Glutamyl 5-phosphate => L-Glutamate 5-semialdehyde. L-Glutamate 5-semialdehyde + Orthophosphate + NADP+ <=> L-Glutamyl 5-phosphate + NADPH + H+ (R03313, EC 1.2.1.41). Catalysed by glutamate-5-semialdehyde dehydrogenase: proA (CAQUA_03085).
(3) L-Glutamate 5-semialdehyde <=> (S)-1-Pyrroline-5-carboxylate. L-Glutamate 5-semialdehyde <=> (S)-1-Pyrroline-5-carboxylate + H2O (R03314). Non-enzymatic.
(4) (S)-1-Pyrroline-5-carboxylate <=> L-Proline. L-Proline + NADP+ <=> (S)-1-Pyrroline-5-carboxylate + NADPH + H+ (R01251, EC 1.5.1.2). Catalysed by pyrroline-5-carboxylate reductase: proC (CAQUA_01290).

Further reactions
(S)-1-Pyrroline-5-carboxylate <=> L-Proline. L-Proline + NAD+ <=> (S)-1-Pyrroline-5-carboxylate + NADH + H+ (R01248, EC 1.5.1.2). Catalysed by pyrroline-5-carboxylate reductase: proC.
L-1-Pyrroline-3-hydroxy-5-carboxylate => Hydroxyproline. Hydroxyproline + NAD+ <=> L-1-Pyrroline-3-hydroxy-5-carboxylate + NADH + H+ (R03291, EC 1.5.1.2). Catalysed by pyrroline-5-carboxylate reductase: proC.
L-1-Pyrroline-3-hydroxy-5-carboxylate => Hydroxyproline. Hydroxyproline + NADP+ <=> L-1-Pyrroline-3-hydroxy-5-carboxylate + NADPH + H+ (R03293, EC 1.5.1.2). Catalysed by pyrroline-5-carboxylate reductase: proC.

This pathway is Arginine and proline metabolism - Corynebacterium aquatimens.
KEGG pathway caqm00330
Class: Metabolism > Amino acid metabolism

Modules complete in this genome
Proline biosynthesis, glutamate => proline (M00015)
